# Sulfur relay system - Amycolatopsis mediterranei S699
KEGG pathway amm04122
Organism: Amycolatopsis mediterranei S699 (Prokaryotes > Bacteria > Actinomycetota > Amycolatopsis)
Projected from a reference pathway through KEGG orthologs, so not all of it need apply to this organism.
Class: Genetic Information Processing > Folding, sorting and degradation

## Interactions and regulation (reference wiring, genes placed by orthology)
iscS activates sseA.
AMES_1994 [moaD]/AMES_7595 [moaD]/AMES_8388 [moaD] binds moeZ.
iscS activates moeZ.

## Genes
iscS (AMES_1648): cysteine desulfurase [K04487; EC 2.8.1.7]
sseA (AMES_8876): rhodanese-like protein [K01011; EC 2.8.1.1, 2.8.1.2]
sseA (AMES_2390): rhodanese-like protein [K01011; EC 2.8.1.1, 2.8.1.2]
trmU (AMES_1649): tRNA (5-methylaminomethyl-2-thiouridylate)-methyltransferase [K00566; EC 2.8.1.13]
moaA (AMES_8387): molybdenum cofactor biosynthesis protein A [K03639; EC 4.1.99.22]
AMES_1994: ThiS/MoaD family protein [K03636]
AMES_7595: ThiS/MoaD family protein [K03636]
AMES_8388: ThiS/MoaD family protein [K03636]
moeZ (AMES_1112): molybdopterin biosynthesis-like protein MoeZ [K21147; EC 2.7.7.80, 2.7.7.-, 2.8.1.11, 2.8.1.-]
moaC (AMES_8392): molybdenum cofactor biosynthesis protein C [K03637; EC 4.6.1.17]
thiS (AMES_8446): thiamine biosynthesis protein ThiS [K03154]
cysK (AMES_7594): cysteine synthase [K21148; EC 2.5.1.113]
AMES_7596: Mov34/MPN/PAD-1 family protein [K21140; EC 3.13.1.6]
